Purine nucleoside salvage in Ornithinicoccus hortensis

Class: Purine metabolism. Proteins placed by automatic annotation (unreviewed entries).

Member: purine-nucleoside phosphorylase (EC 2.4.2.1). Genes: FB467_3322 (A0A542YVP1)
  a purine D-ribonucleoside + phosphate = a purine nucleobase + alpha-D-ribose 1-phosphate [RHEA:19805]
Member: purine-nucleoside phosphorylase (EC 2.4.2.1). Genes: FB467_1376 (A0A542YQ94)
  a purine 2'-deoxy-D-ribonucleoside + phosphate = a purine nucleobase + 2-deoxy-alpha-D-ribose 1-phosphate [RHEA:36431]
